# Polyketide sugar unit biosynthesis - Paenibacillus sophorae
KEGG pathway psop00523
Organism: Paenibacillus sophorae (Prokaryotes > Bacteria > Bacilli > Paenibacillus)
Derived from the reference map by orthology, which does not show that the pathway is active here.
Class: Metabolism > Metabolism of terpenoids and polyketides

[dTDP-L-Rha biosynthesis, Glc-1P => dTDP-L-Rha (module M00793, complete in this genome)]
1. D-Glucose 1-phosphate => dTDP-glucose. dTTP + D-Glucose 1-phosphate <=> Diphosphate + dTDP-glucose (R02328, EC 2.7.7.24). Catalysed by glucose-1-phosphate thymidylyltransferase: KP014_25585, KP014_25765, rfbA (KP014_00575).
2. dTDP-glucose => dTDP-4-oxo-6-deoxy-D-glucose. dTDP-glucose <=> dTDP-4-oxo-6-deoxy-D-glucose + H2O (R06513, EC 4.2.1.46). Catalysed by dTDP-glucose 4,6-dehydratase: rfbB (KP014_00495).
3. dTDP-4-oxo-6-deoxy-D-glucose <=> dTDP-4-dehydro-beta-L-rhamnose (R06514, EC 5.1.3.13). Catalysed by dTDP-4-dehydrorhamnose 3,5-epimerase: rfbC (KP014_25590), rfbC (KP014_00580).
4. dTDP-4-dehydro-beta-L-rhamnose => dTDP-L-rhamnose. dTDP-L-rhamnose + NADP+ <=> dTDP-4-dehydro-beta-L-rhamnose + NADPH + H+ (R02777, EC 1.1.1.133). Catalysed by dTDP-4-dehydrorhamnose reductase: KP014_25480, rfbD (KP014_00490).

[Compounds on the reference map, across all species]
D-Glucose 1-phosphate; dTDP-4-dehydro-beta-L-rhamnose; dTDP-glucose; dTDP-6-deoxy-beta-L-talose; dTDP-L-rhamnose; dTDP-4-amino-4,6-dideoxy-D-glucose; dTDP-D-glucuronate; dTDP-3,4-dioxo-2,6-dideoxy-D-glucose; dTDP-D-fucose; dTDP-4-dimethylamino-4,6-dideoxy-5-C-methyl-D-allose; dTDP-4-oxo-5-C-methyl-L-rhamnose; dTDP-4-amino-4,6-dideoxy-5-C-methyl-D-allose; dTDP-4-oxo-6-deoxy-D-glucose; dTDP-3-oxo-6-deoxy-D-glucose; dTDP-3-oxo-4,6-dideoxy-D-glucose; dTDP-3-amino-3,4,6-trideoxy-D-glucose; dTDP-D-desosamine; dTDP-6-deoxy-D-allose; dTDP-3-methyl-4-oxo-2,6-dideoxy-L-allose; dTDP-L-mycarose; Maltol; dTDP-L-megosamine; dTDP-L-olivose; dTDP-L-oleandrose; dTDP-4-oxo-2,6-dideoxy-D-glucose; dTDP-3-amino-3,6-dideoxy-D-glucose; dTDP-4-oxo-6-deoxy-D-allose; dTDP-4-oxo-2,6-dideoxy-L-mannose; dTDP-4-oxo-2,6-dideoxy-D-allose; dTDP-D-mycaminose; dTDP-3-amino-2,3,6-trideoxy-4-keto-D-glucose; dTDP-5-dimethyl-L-lyxose; dTDP-3-oxo-2,6-dideoxy-D-glucose; dTDP-2,6-dideoxy-D-kanosamine; dTDP-D-angolosamine; dTDP-4-oxo-2,3,6-trideoxy-D-glucose; dTDP-4-amino-2,3,4,6-tetradeoxy-D-glucose; dTDP-D-forosamine; dTDP-3-methyl-4-oxo-2,6-dideoxy-D-glucose; dTDP-3-amino-3,6-dideoxy-alpha-D-galactopyranose; dTDP-3-dimethylamino-3,6-dideoxy-alpha-D-galactopyranose; dTDP-3-dehydro-6-deoxy-alpha-D-galactopyranose; dTDP-3-acetamido-3,6-dideoxy-alpha-D-galactopyranose; dTDP-alpha-D-fucofuranose; dTDP-3-O-methyl-4-oxo-2,6-dideoxy-L-mannose; dTDP-3-N,N-dimethylamino-2,3,6-trideoxy-4-keto-D-glucose; dTDP-3-N,N-dimethylamino-4-oxo-2,3,6-trideoxy-L-allose; dTDP-4-hydroxyamino-4,6-dideoxy-alpha-D-glucose; dTDP-4-deoxy-4-thio-alpha-D-digitoxose; dTDP-3-O-methyl-beta-L-rhamnose; dTDP-4-oxo-alpha-D-xylose; dTDP-4-oxo-2-deoxy-alpha-D-pentos-2-ene; dTDP-4-oxo-2-deoxy-beta-L-xylose; dTDP-4-amino-2,4-dideoxy-beta-L-xylose; dTDP-4-methylamino-2,4-dideoxy-beta-L-xylose; dTDP-4-ethylamino-3-O-methyl-2,4-dideoxy-L-threo-pentopyranose; dTDP-3-methyl-4-oxo-alpha-D-ribopyranose; dTDP-madurosamine

[Modules complete in this genome]
dTDP-L-Rha biosynthesis, Glc-1P => dTDP-L-Rha (M00793)

[Related pathways]
Novobiocin biosynthesis; Amino sugar and nucleotide sugar metabolism; Streptomycin biosynthesis
